LPS core biosynthesis in Helicobacter pullorum MIT 98-5489

Class: Bacterial outer membrane biogenesis. Proteins placed by automatic annotation (unreviewed entries).

Member: D-glycero-beta-D-manno-heptose-7-phosphate kinase (EC 2.7.1.167); D-glycero-beta-D-manno-heptose 1-phosphate adenylyltransferase (EC 2.7.7.70). Genes: hldE (HPMG_00890, C5EYT5)
  D-glycero-beta-D-manno-heptose 7-phosphate + ATP = D-glycero-beta-D-manno-heptose 1,7-bisphosphate + ADP + H(+) [RHEA:27473]
  D-glycero-beta-D-manno-heptose 1-phosphate + ATP + H(+) = ADP-D-glycero-beta-D-manno-heptose + diphosphate [RHEA:27465]
Member: lipid IVA 3-deoxy-D-manno-octulosonic acid transferase (EC 2.4.99.12). Genes: waaA (HPMG_01832, C5F281)
  lipid IVA (E. coli) + CMP-3-deoxy-beta-D-manno-octulosonate = alpha-Kdo-(2->6)-lipid IVA (E. coli) + CMP + H(+) [RHEA:28066]
